L-leucine biosynthesis in Sulfidibacter corallicola

Class: Amino-acid biosynthesis. Proteins placed by automatic annotation (unreviewed entries).

Sub-pathway: L-leucine from 3-methyl-2-oxobutanoate
Step 1 of 4: 2-isopropylmalate synthase (EC 2.3.3.13). Genes: leuA (J3U87_06720, A0A8A4TSX6)
  3-methyl-2-oxobutanoate + acetyl-CoA + H2O = (2S)-2-isopropylmalate + CoA + H(+) [RHEA:21524]
Step 2 of 4: 3-isopropylmalate dehydratase (EC 4.2.1.33). Genes: leuD (J3U87_19135, A0A8A4TC80), leuC (J3U87_19130, A0A8A4TG64), leuD (J3U87_06710, A0A8A4TQA5), leuC (J3U87_06715, A0A8A4TRH2)
  (2R,3S)-3-isopropylmalate = (2S)-2-isopropylmalate [RHEA:32287]
Step 3 of 4: 3-isopropylmalate dehydrogenase (EC 1.1.1.85). Genes: leuB (J3U87_06705, A0A8A4TSV0)
  (2R,3S)-3-isopropylmalate + NAD(+) = 4-methyl-2-oxopentanoate + CO2 + NADH [RHEA:32271]
Step 4 of 4: branched-chain-amino-acid transaminase (EC 2.6.1.42). Genes: J3U87_12665 (A0A8A4TUV8)
  L-valine + 2-oxoglutarate = 3-methyl-2-oxobutanoate + L-glutamate [RHEA:24813]
  L-isoleucine + 2-oxoglutarate = (S)-3-methyl-2-oxopentanoate + L-glutamate [RHEA:24801]
  L-leucine + 2-oxoglutarate = 4-methyl-2-oxopentanoate + L-glutamate [RHEA:18321]
